Coenzyme metabolism > prenylquinone biosynthesis > 4-hydroxybenzoate biosynthesis > p-coumarate:CoA ligase (4CL)
Zea mays, MapMan bin assignment (PLAZA 5.0)

Identifier: 7.8.1.1
Parent bin: Coenzyme metabolism > prenylquinone biosynthesis > 4-hydroxybenzoate biosynthesis

Genes assigned to this bin (5):
- LOC100191997 (uncharacterized LOC100191997)
- LOC103653401 (4-coumarate--CoA ligase 1 pseudogene)
- LOC103653944 (probable 4-coumarate--CoA ligase 2)
- LOC542166 (4-coumarate--CoA ligase 1)
- Zm00001eb389420
